Guanine degradation in Paenibacillus aquistagni

Class: Purine metabolism. Proteins placed by automatic annotation (unreviewed entries).

Sub-pathway: xanthine from guanine
Step 1 of 1: guanine deaminase (EC 3.5.4.3). Genes: SAMN06295960_3414 (A0A1X7LHT3)
  guanine + H2O + H(+) = xanthine + NH4(+) [RHEA:14665]
